Reactions with no subsystem in Corynebacterium coyleae UMB0147 16933 8 1 1
Subsystem of AGORA2 Corynebacterium coyleae UMB0147 16933 8 1 1, a genome-scale metabolic model of Corynebacterium coyleae UMB0147 16933 8 1 1, version 2.01. It holds 10 reactions and 13 genes.

1. ATP synthase (four protons for one ATP) (ATPS4), EC 3.6.3.14
   ADP [cytosol] + 4 H+ [extracellular space] + phosphate [cytosol] => ATP [cytosol] + H2O [cytosol] + 3 H+ [cytosol]
   Genes: unknown gene and CYJ45_RS00700 and unknown gene and CYJ45_RS00705 and CYJ45_RS00715 and unknown genes and CYJ45_RS00695 and CYJ45_RS00710

2. cytochrome-c oxidase (2 protons) (CYO1b), EC 1.9.3.1
   2 Ferrocytochrome C + 2 H+ + 0.5 O2 => 2 Ferricytochrome c + H2O  (cytosol)
   Genes: CYJ45_RS05975 or CYJ45_RS07435 or CYJ45_RS05960

3. cytochrome-c oxidase (H+/e- = 2) (CYOO3), EC 1.9.3.1
   2 Ferrocytochrome C [cytosol] + 6 H+ [cytosol] + 0.5 O2 [cytosol] => 2 Ferricytochrome c [cytosol] + H2O [cytosol] + 4 H+ [extracellular space]
   Genes: CYJ45_RS05960 and CYJ45_RS07435 and unknown gene and CYJ45_RS05975

4. cytochrome oxidase bd (ubiquinol-8: 2 protons) (CYTBD), EC 1.10.3.14
   2 H+ [cytosol] + 0.5 O2 [cytosol] + Ubiquinol-8 [cytosol] => H2O [cytosol] + 2 H+ [extracellular space] + Ubiquinone-8 [cytosol]
   Genes: unknown genes and CYJ45_RS09870 and unknown genes and CYJ45_RS05950 and unknown genes and CYJ45_RS05945 and unknown genes

5. ferredoxin oxidoreductase (FRDOr), EC 1.18.1.2
   Reduced ferredoxin + NADP+ <=> Oxidized ferredoxin + H+ + NADPH  (cytosol)
   Genes: CYJ45_RS09205

6. NADH dehydrogenase (ubiquinone-8 ) (NADH5), EC 1.6.5.3
   H+ + NADH + Ubiquinone-8 => NAD+ + Ubiquinol-8  (cytosol)
   Genes: CYJ45_RS03740

7. NADH dehydrogenase (demethylmenaquinone-8 & 0 protons) (NADH9), EC 1.6.5.3
   2-Demethylmenaquinone 8 + H+ + NADH => 2-Demethylmenaquinol 8 + NAD+  (cytosol)
   Genes: CYJ45_RS03740

8. cytochrome oxidase bd (menaquinol-8: 2 protons) (CYTBD2), EC 1.10.3.12
   2 H+ [cytosol] + Menaquinol 8 [cytosol] + 0.5 O2 [cytosol] => H2O [cytosol] + 2 H+ [extracellular space] + Menaquinone 8 [cytosol]
   Genes: CYJ45_RS05945 or CYJ45_RS05950 or CYJ45_RS09870

9. NADH dehydrogenase (menaquinone-8 & 0 protons) (NADH10), EC 1.6.5.3
   H+ + Menaquinone 8 + NADH => Menaquinol 8 + NAD+  (cytosol)
   Genes: CYJ45_RS03740

10. bio1
   0.0079397 10-Formyltetrahydrofolate + 0.0079397 2-Demethylmenaquinone 8 + 0.0079397 5-Methyltetrahydrofolate + 0.0079397 acyl carrier protein + 0.0018061 Peptidoglycan polymer (n subunits) + 0.0079397 Adenosylcobalamin + 0.0018061 Anteisoheptadecanoyllipoteichoic acid (n=24), linked, unsubstituted + 0.0018061 Anteisoheptadecanoyllipoteichoic acid (n=24), linked, N-acetyl-D-glucosamine + 0.0018061 Anteisoheptadecanoyllipoteichoic acid (n=24), linked, D-alanine substituted + 0.0018061 Anteisoheptadecanoyllipoteichoic acid (n=24), linked, glucose substituted + 0.26756 L-alanine + 0.0079397 S-Adenosyl-L-methionine + 0.1934 L-arginine + 0.14833 L-asparagine + 0.14833 L-aspartate + 41.2914 ATP + 0.0079397 calcium(2+) + 0.0079397 Chloride + 0.0085871 cardiolipin (tetraoctadecanoyl, n-C18:0) + 0.0085871 cardiolipin (14-methyl-hexadecanoyl, anteiso-C17) + 0.0085871 cardiolipin (15-methyl-hexadecanoyl, iso-C17) + 0.0079397 CoA + 0.0079397 Co2+ + 0.026124 CTP + 0.0079397 Cu2+ + 0.056954 L-cysteine + 0.010345 dATP + 0.016525 dCTP + 0.016525 dGTP + DNA replication + 0.010345 dTTP + 0.0079397 FAD + 0.0079397 Fe2+ + 0.0079397 Fe3+ + 0.261 L-glutamine + 0.261 L-glutamate + 0.40933 Glycine + 0.0018061 glycerol teichoic acid (n=45), linked, unsubstituted + 0.0018061 glycerol teichoic acid (n=45), linked, D-ala substituted + 0.0018061 glycerol teichoic acid (n=45), linked, glucose substituted + 0.0079397 Reduced glutathione + 0.042403 GTP + 41.257 H+ + 0.081948 L-histidine + 0.0018061 Isoheptadecanoyllipoteichoic acid (n=24), linked, unsubstituted + 0.0018061 Isoheptadecanoyllipoteichoic acid (n=24), linked, N-acetyl-D-glucosamine + 0.0018061 Isoheptadecanoyllipoteichoic acid (n=24), linked, D-alanine substituted + 0.0018061 Isoheptadecanoyllipoteichoic acid (n=24), linked, glucose substituted + 0.27043 L-isoleucine + 0.0079397 potassium + 0.34746 L-leucine + 0.3237 L-lysine + 0.1135 L-methionine + 0.0079397 magnesium + 0.0079397 Mn2+ + 0.0079397 Menaquinone 8 + 0.0079397 NAD+ + 0.0079397 NADP+ + 0.0085871 phosphatidylethanolamine (dioctadecanoyl, n-C18:0) + 0.0085871 Phosphatidylethanolamine (14-methyl-hexadecanoyl, anteiso-C17) + 0.0085871 Phosphatidylethanolamine (15-methyl-hexadecanoyl, iso-C17) + 0.0085871 Phosphatidylglycerol (dioctadecanoyl, n-C18:0) + 0.0085871 Phosphatidylglycerol (14-methyl-hexadecanoyl, anteiso-C17) + 0.0085871 Phosphatidylglycerol (15-methyl-hexadecanoyl, iso-C17) + 0.17619 L-phenylalanine + 0.0079397 Protoheme + 0.16103 L-proline + Protein biosynthesis + 0.0079397 Putrescine + 0.0079397 Pyridoxal 5-phosphate + 0.0079397 Ubiquinone-8 + 0.0079397 Riboflavin + RNA transcription + 0.21675 L-serine + 0.0079397 Siroheme + 0.0079397 sulfate + 0.0079397 Spermidine + 0.0018061 Stearoyllipoteichoic acid (n=24), linked, unsubstituted + 0.0018061 Stearoyllipoteichoic acid (n=24), linked, N-acetyl-D-glucosamine + 0.0018061 Stearoyllipoteichoic acid (n=24), linked, D-alanine substituted + 0.0018061 Stearoyllipoteichoic acid (n=24), linked, glucose substituted + 0.0018061 minor teichoic acid (acetylgalactosamine glucose phosphate, n=30) + 0.0079397 5,6,7,8-Tetrahydrofolate + 0.0079397 Thiamine diphosphate + 0.18684 L-threonine + 0.054496 L-tryptophan + 0.11104 L-tyrosine + 0.0018061 Undecaprenyl diphosphate + 0.001806 UDP-D-glucuronate + 0.028225 UTP + 0.30772 L-valine + 0.0079397 Zinc => 0.0072242 Peptidoglycan polymer (n-1 subunits) + 41.257 ADP + 0.0079397 apoprotein + Produced biomass + 0.0079397 Cobinamide + 0.0079397 5,6-Dimethylbenzimidazole + 45.354 H2O + 41.2491 phosphate + 0.18489 Diphosphate  (cytosol)